One subsystem of 2509240.3 (emmamglass/ProbioticsAndWomensHealth), a genome-scale metabolic model of Blautia faecicola: 9 reactions and 9 genes.
The model file names no subsystems; reactions are grouped by the subsystem or pathway that their identifiers have in BiGG, VMH, KEGG or MetaCyc, so a group may be only a fragment of its pathway.
Identifiers like bhan:CGC63_10660 are KEGG genes, often of other species, which seem to stand in for this genome's matching genes.

reaction | equation | compartment | EC | gene rule | PMID
1-Deoxy-D-Xylulose-5-Phosphate Synthase | Pyruvate + H+ + Glyceraldehyde3-phosphate => CO2 + 1-deoxy-D-xylulose5-phosphate | cytosol | 2.2.1.7 | bhan:CGC63_10660 | -
Hydroxymethylpyrimidine Kinase (Phosphorylating) | Toxopyrimidine + ATP <=> ADP + H+ + 4-Amino-5-phosphomethyl-2-methylpyrimidine | cytosol | 2.7.1.49 | ruj:E5Z56_08060 | -
Hydroxymethylpyrimidine Phosphokinase | 4-Amino-5-phosphomethyl-2-methylpyrimidine + ATP <=> ADP + 4-Amino-2-methyl-5-diphosphomethylpyrimidine | cytosol | 2.7.4.7 | ruj:E5Z56_08060 | -
Tmp-Ppase | 4-Methyl-5--2-phosphoethyl-thiazole + 4-Amino-2-methyl-5-diphosphomethylpyrimidine + H+ <=> Thiamine phosphate + PPi | cytosol | 2.5.1.3 | pbk:Back11_63430 or rum:CK1_25280 | -
Rxnqt-4191.D | H2O + Thiamine phosphate => Phosphate + H+ + Thiamin | cytosol | 3.1.3.-, 3.1.3.100, 3.1.3.2 | psuu:Psuf_007680 or byl:A4V09_02625 | -
Thiamine Pyrophosphokinase | Thiamin + ATP <=> TPP + AMP + H+ | cytosol | 2.7.6.2 | bhan:CGC63_10950 | -
Thiamin Diphosphate Phosphohydrolase | H2O + TPP <=> Phosphate + H+ + Thiamine phosphate | cytosol | 3.6.1.15 | psuu:Psuf_007680 or byl:A4V09_02625 | -
ATP:thiamin-phosphate phosphotransferase | ATP + Thiamine phosphate => ADP + TPP | cytosol | 2.7.4.16 | asx:CDL62_16875 | -
Hydroxyethylthiazole Kinase | 4-Methyl-5--2-hydroxyethyl-thiazole + ATP <=> ADP + H+ + 4-Methyl-5--2-phosphoethyl-thiazole | cytosol | 2.7.1.50 | blab:EYS05_08145 | -

Subsystem: Thiamine metabolism